Organism: Caloenas nicobarica. Proteins placed by automatic annotation (unreviewed entries).

Sub-pathway: L-homocysteine from S-adenosyl-L-homocysteine
Step 1 of 1: adenosylhomocysteinase (EC 3.13.2.1). Genes: Ahcya (CALNIC_R01914, A0A7K6SQP1), Ahcyl2 (CALNIC_R12672, A0A7K6STI4)
  S-adenosyl-L-homocysteine + H2O = L-homocysteine + adenosine [RHEA:21708]

Pathway: L-homocysteine biosynthesis (amino-acid biosynthesis) in Caloenas nicobarica.
